A KEGG organism pathway
Organism: Thalassomonas haliotis (Prokaryotes > Bacteria > other Gammaproteobacteria > Thalassomonas)
Projected from a reference pathway through KEGG orthologs, so not all of it need apply to this organism.

Reaction sequence 1
(1) Pyruvate => (S)-2-Acetolactate. (S)-2-Acetolactate + CO2 <=> 2 Pyruvate (R00226, EC 2.2.1.6). Catalysed by acetolactate synthase I/II/III large subunit: H3N35_10600, H3N35_10735, H3N35_16775, H3N35_20565, H3N35_26615; acetolactate synthase I/III small subunit: ilvN (H3N35_10595); acetolactate synthase II small subunit: ilvM (H3N35_26610).
(2) (S)-2-Acetolactate <=> 3-Hydroxy-3-methyl-2-oxobutanoic acid (R05071, EC 1.1.1.86). Catalysed by ketol-acid reductoisomerase: ilvC (H3N35_26630).
(3) 3-Hydroxy-3-methyl-2-oxobutanoic acid <=> (R)-2,3-Dihydroxy-3-methylbutanoate. (R)-2,3-Dihydroxy-3-methylbutanoate + NADP+ <=> 3-Hydroxy-3-methyl-2-oxobutanoic acid + NADPH + H+ (R04440, EC 1.1.1.86). Catalysed by ketol-acid reductoisomerase: ilvC.
  Alternative to steps 2-3: (S)-2-Acetolactate => (R)-2,3-Dihydroxy-3-methylbutanoate. (R)-2,3-Dihydroxy-3-methylbutanoate + NADP+ <=> (S)-2-Acetolactate + NADPH + H+ (R04439, EC 1.1.1.86). Catalysed by ketol-acid reductoisomerase: ilvC.
(4) (R)-2,3-Dihydroxy-3-methylbutanoate => 3-Methyl-2-oxobutanoic acid. (R)-2,3-Dihydroxy-3-methylbutanoate <=> 3-Methyl-2-oxobutanoic acid + H2O (R04441, EC 4.2.1.9). Catalysed by dihydroxy-acid dehydratase: ilvD (H3N35_26600).
(5) 3-Methyl-2-oxobutanoic acid => L-Valine. L-Valine + 2-Oxoglutarate <=> 3-Methyl-2-oxobutanoic acid + L-Glutamate (R01214, EC 2.6.1.42). Catalysed by branched-chain amino acid aminotransferase: H3N35_26605, H3N35_27240.
(6) New starting compound: 2-Oxobutanoate => (S)-2-Aceto-2-hydroxybutanoate. Pyruvate + 2-Oxobutanoate <=> (S)-2-Aceto-2-hydroxybutanoate + CO2 (R08648, EC 2.2.1.6). Catalysed by acetolactate synthase I/II/III large subunit: H3N35_10600, H3N35_10735, H3N35_16775, H3N35_20565, H3N35_26615; acetolactate synthase I/III small subunit: ilvN; acetolactate synthase II small subunit: ilvM.
(7) (S)-2-Aceto-2-hydroxybutanoate <=> (R)-3-Hydroxy-3-methyl-2-oxopentanoate (R05069, EC 1.1.1.86). Catalysed by ketol-acid reductoisomerase: ilvC.
(8) (R)-3-Hydroxy-3-methyl-2-oxopentanoate <=> (R)-2,3-Dihydroxy-3-methylpentanoate. (R)-2,3-Dihydroxy-3-methylpentanoate + NADP+ <=> (R)-3-Hydroxy-3-methyl-2-oxopentanoate + NADPH + H+ (R05068, EC 1.1.1.86). Catalysed by ketol-acid reductoisomerase: ilvC.
(9) (R)-2,3-Dihydroxy-3-methylpentanoate => (S)-3-Methyl-2-oxopentanoic acid. (R)-2,3-Dihydroxy-3-methylpentanoate <=> (S)-3-Methyl-2-oxopentanoic acid + H2O (R05070, EC 4.2.1.9). Catalysed by dihydroxy-acid dehydratase: ilvD.
(10) (S)-3-Methyl-2-oxopentanoic acid => L-Isoleucine. L-Isoleucine + 2-Oxoglutarate <=> (S)-3-Methyl-2-oxopentanoic acid + L-Glutamate (R02199, EC 2.6.1.42). Catalysed by branched-chain amino acid aminotransferase: H3N35_26605, H3N35_27240.

Reaction sequence 2
(1) 3-Methyl-2-oxobutanoic acid + Acetyl-CoA => alpha-Isopropylmalate. alpha-Isopropylmalate + CoA <=> Acetyl-CoA + 3-Methyl-2-oxobutanoic acid + H2O (R01213, EC 2.3.3.13). Catalysed by 2-isopropylmalate synthase: leuA (H3N35_05950).
(2) alpha-Isopropylmalate <=> (2R,3S)-3-Isopropylmalate. alpha-Isopropylmalate <=> 2-Isopropylmaleate + H2O (R03968, EC 4.2.1.33). Catalysed by 3-isopropylmalate/(R)-2-methylmalate dehydratase large subunit: leuC (H3N35_05940); 3-isopropylmalate/(R)-2-methylmalate dehydratase small subunit: leuD (H3N35_05935). Then: (2R,3S)-3-Isopropylmalate <=> 2-Isopropylmaleate + H2O (R04001, EC 4.2.1.33). Catalysed by 3-isopropylmalate/(R)-2-methylmalate dehydratase large subunit: leuC; 3-isopropylmalate/(R)-2-methylmalate dehydratase small subunit: leuD.
(3) (2R,3S)-3-Isopropylmalate => 4-Methyl-2-oxopentanoate. (2R,3S)-3-Isopropylmalate + NAD+ <=> (2S)-2-Isopropyl-3-oxosuccinate + NADH + H+ (R04426, EC 1.1.1.85). Catalysed by 3-isopropylmalate dehydrogenase: leuB (H3N35_05945). Then: 4-Methyl-2-oxopentanoate + CO2 <=> (2S)-2-Isopropyl-3-oxosuccinate (R01652). Non-enzymatic.

Reaction sequence 3 (genes listed for only part of it)
(1) Pyruvate => (R)-2-Methylmalate. Reaction R07399. No gene is listed for this step.
(2) (R)-2-Methylmalate => 2-Methylmaleate. (R)-2-Methylmalate <=> 2-Methylmaleate + H2O (R03896, EC 4.2.1.35). Catalysed by 3-isopropylmalate/(R)-2-methylmalate dehydratase large subunit: leuC; 3-isopropylmalate/(R)-2-methylmalate dehydratase small subunit: leuD.
(3) 2-Methylmaleate => D-erythro-3-Methylmalate. 2-Methylmaleate + H2O <=> D-erythro-3-Methylmalate (R03898, EC 4.2.1.35). Catalysed by 3-isopropylmalate/(R)-2-methylmalate dehydratase large subunit: leuC; 3-isopropylmalate/(R)-2-methylmalate dehydratase small subunit: leuD.
(4) D-erythro-3-Methylmalate => 2-Oxobutanoate. 2-Oxobutanoate + CO2 + NADH + H+ <=> D-erythro-3-Methylmalate + NAD+ (R00994, EC 1.1.1.85). Catalysed by 3-isopropylmalate dehydrogenase: leuB.

Further reactions
  L-Threonine => 2-Oxobutanoate. L-Threonine <=> 2-Oxobutanoate + Ammonia (R00996, EC 4.3.1.19). Catalysed by threonine dehydratase: H3N35_16835, ilvA (H3N35_26595).
  3-Methyl-2-oxobutanoic acid => L-Valine. L-Valine + H2O + NAD+ <=> 3-Methyl-2-oxobutanoic acid + Ammonia + NADH + H+ (R01434, EC 1.4.1.9). Catalysed by leucine dehydrogenase: H3N35_14185.
  (S)-3-Methyl-2-oxopentanoic acid => L-Isoleucine. L-Isoleucine + NAD+ + H2O <=> (S)-3-Methyl-2-oxopentanoic acid + Ammonia + NADH + H+ (R02196, EC 1.4.1.9). Catalysed by leucine dehydrogenase: H3N35_14185.
  L-Leucine <=> 4-Methyl-2-oxopentanoate. L-Leucine + H2O + NAD+ <=> 4-Methyl-2-oxopentanoate + Ammonia + NADH + H+ (R01088, EC 1.4.1.9). Catalysed by leucine dehydrogenase: H3N35_14185.
  L-Leucine <=> 4-Methyl-2-oxopentanoate. L-Leucine + 2-Oxoglutarate <=> 4-Methyl-2-oxopentanoate + L-Glutamate (R01090, EC 2.6.1.42). Catalysed by branched-chain amino acid aminotransferase: H3N35_26605, H3N35_27240.

The pathway described above: Valine, leucine and isoleucine biosynthesis - Thalassomonas haliotis
KEGG pathway that00290
Class: Metabolism > Amino acid metabolism

Modules complete in this genome
  Valine/isoleucine biosynthesis, pyruvate => valine / 2-oxobutanoate => isoleucine (M00019)
  Isoleucine biosynthesis, threonine => 2-oxobutanoate => isoleucine (M00570)
  Leucine biosynthesis, 2-oxoisovalerate => 2-oxoisocaproate (M00432)
